Organism: Micromonospora parathelypteridis. Proteins placed by automatic annotation (unreviewed entries).

Sub-pathway: menaquinol from 1,4-dihydroxy-2-naphthoate
Step 2 of 2: demethylmenaquinone methyltransferase (EC 2.1.1.163). Genes: menG (HNR20_003140, A0A840VPL5)
  a 2-demethylmenaquinol + S-adenosyl-L-methionine = a menaquinol + S-adenosyl-L-homocysteine + H(+) [RHEA:42640]

Not placed at a step:
Member: futalosine hydrolase (EC 3.2.2.26). Genes: mqnB (HNR20_003255, A0A840W1P8)
  futalosine + H2O = dehypoxanthine futalosine + hypoxanthine [RHEA:25904]
Member: aminodeoxyfutalosine synthase (EC 2.5.1.120). Genes: mqnE (HNR20_003108, A0A840VNE6)
  3-[(1-carboxyvinyl)-oxy]benzoate + S-adenosyl-L-methionine + H2O = 6-amino-6-deoxyfutalosine + hydrogencarbonate + L-methionine + H(+) [RHEA:33075]
Member: cyclic dehypoxanthinyl futalosine synthase (EC 1.21.98.1). Genes: mqnC (HNR20_003137, A0A840VNN1)
  dehypoxanthine futalosine + S-adenosyl-L-methionine = cyclic dehypoxanthinylfutalosinate + 5'-deoxyadenosine + L-methionine + H(+) [RHEA:33083]
Member: 5,8-dihydroxy-2-naphthoate synthase (EC 4.1.99.29). Genes: mqnD (HNR20_003253, A0A840W0L1)
  cyclic dehypoxanthinylfutalosinate = 1,4-dihydroxy-6-naphthoate + dihydroxyacetone [RHEA:33087]
Member: chorismate dehydratase (EC 4.2.1.151). Genes: mqnA (HNR20_003129, A0A840VXK5)
  chorismate = 3-[(1-carboxyvinyl)-oxy]benzoate + H2O [RHEA:40051]

Pathway: menaquinone biosynthesis (quinol/quinone metabolism) in Micromonospora parathelypteridis.
